Ergothioneine biosynthesis in Rhodococcus rhodnii LMG 5362

Class: Amino-acid biosynthesis. Proteins placed by automatic annotation (unreviewed entries).

Member: glutamate--cysteine ligase (EC 6.3.2.2). Genes: egtA (Rrhod_3702, R7WIE3)
  L-cysteine + L-glutamate + ATP = gamma-L-glutamyl-L-cysteine + ADP + phosphate + H(+) [RHEA:13285]
Member: L-histidine N(alpha)-methyltransferase (EC 2.1.1.44). Genes: egtD (Rrhod_3699, R7WLU3)
  L-histidine + 3 S-adenosyl-L-methionine = hercynine + 3 S-adenosyl-L-homocysteine + 3 H(+) [RHEA:38471]
Member: gamma-glutamyl hercynylcysteine S-oxide synthase (EC 1.14.99.50). Genes: egtB (Rrhod_3701, R7WIG0)
  gamma-L-glutamyl-L-cysteine + hercynine + O2 = gamma-L-glutamyl-hercynylcysteine S-oxide + H2O [RHEA:42672]
Member: gamma-glutamyl hercynylcysteine S-oxide hydrolase (EC 3.5.1.118). Genes: egtC (Rrhod_3700, R7WIG2)
  gamma-L-glutamyl-hercynylcysteine S-oxide + H2O = S-(hercyn-2-yl)-L-cysteine S-oxide + L-glutamate [RHEA:42684]
